Organism: Hydrogenibacillus schlegelii. Proteins placed by automatic annotation (unreviewed entries).

Sub-pathway: CDP-diacylglycerol from sn-glycerol 3-phosphate
Step 3 of 3: phosphatidate cytidylyltransferase (EC 2.7.7.41). Genes: SA87_09425 (A0A132MG76)
  a 1,2-diacyl-sn-glycero-3-phosphate + CTP + H(+) = a CDP-1,2-diacyl-sn-glycerol + diphosphate [RHEA:16229]

Pathway: CDP-diacylglycerol biosynthesis (phospholipid metabolism) in Hydrogenibacillus schlegelii.
